Cysteine and methionine metabolism - Bengtsoniella intestinalis
KEGG pathway bie00270
Organism: Bengtsoniella intestinalis (Prokaryotes > Bacteria > Clostridia > Bengtsoniella)
Derived from the reference map by orthology, which does not show that the pathway is active here.
Only part of this genome's gene assignments is listed here.
Class: Metabolism > Amino acid metabolism

[Cysteine biosynthesis, serine => cysteine (module M00021, complete in this genome)]
(1) L-Serine <=> O-Acetyl-L-serine. L-Serine + Acetyl-CoA <=> O-Acetyl-L-serine + CoA (R00586, EC 2.3.1.30). Catalysed by serine O-acetyltransferase: cysE (RFF05_17620).
(2) O-Acetyl-L-serine + Hydrogen sulfide => L-Cysteine. O-Acetyl-L-serine + Hydrogen sulfide <=> L-Cysteine + Acetate (R00897, EC 2.5.1.47). Catalysed by cysteine synthase: cysK (RFF05_01105).

[Methionine degradation (module M00035, partly present)]
(1) L-Methionine => S-Adenosyl-L-methionine. Orthophosphate + Diphosphate + S-Adenosyl-L-methionine <=> ATP + L-Methionine + H2O (R00177, EC 2.5.1.6). Catalysed by S-adenosylmethionine synthetase: metK (RFF05_00785), metK (RFF05_03485), metK (RFF05_07205), metK (RFF05_11565).
(2) S-Adenosyl-L-methionine => S-Adenosyl-L-homocysteine. S-Adenosyl-L-methionine + DNA cytosine <=> S-Adenosyl-L-homocysteine + 5-Methylcytosine in DNA (R04858, EC 2.1.1.37). Catalysed by DNA (cytosine-5)-methyltransferase 1: dcm (RFF05_02295), RFF05_09740.
(3) S-Adenosyl-L-homocysteine => L-Homocysteine. Reaction R00192.
(4) L-Serine + L-Homocysteine => L-Cystathionine. Reaction R01290.

[Further reactions]
* S-Adenosylmethioninamine => 5'-Methylthioadenosine. S-Adenosylmethioninamine + Putrescine <=> 5'-Methylthioadenosine + Spermidine (R01920, EC 2.5.1.16). Catalysed by spermidine synthase: speE (RFF05_13550).
* 5'-Methylthioadenosine => S-Methyl-5-thio-D-ribose 1-phosphate. 5'-Methylthioadenosine + Orthophosphate <=> Adenine + S-Methyl-5-thio-D-ribose 1-phosphate (R01402, EC 2.4.2.28). Catalysed by purine-nucleoside/S-methyl-5'-thioadenosine phosphorylase / adenosine deaminase: pgeF (RFF05_15540).
* 4-Phospho-L-aspartate => L-Aspartate 4-semialdehyde. L-Aspartate 4-semialdehyde + Orthophosphate + NADP+ <=> 4-Phospho-L-aspartate + NADPH + H+ (R02291, EC 1.2.1.11). Catalysed by aspartate-semialdehyde dehydrogenase: asd (RFF05_01605).
* L-Homoserine <=> O-Succinyl-L-homoserine. Succinyl-CoA + L-Homoserine <=> CoA + O-Succinyl-L-homoserine (R01777, EC 2.3.1.46). Catalysed by homoserine O-succinyltransferase/O-acetyltransferase: metA (RFF05_15420).
* L-Homoserine => O-Acetyl-L-homoserine. Acetyl-CoA + L-Homoserine <=> CoA + O-Acetyl-L-homoserine (R01776, EC 2.3.1.31). Catalysed by homoserine O-succinyltransferase/O-acetyltransferase: metA.
* L-Serine => Dehydroalanine. L-Serine <=> Dehydroalanine + H2O (R00590, EC 4.3.1.17). Catalysed by L-serine dehydratase: RFF05_05540, sdaAB (RFF05_13510), sdaAA (RFF05_13515).
* O-Phospho-L-serine <=> 3-Phosphonooxypyruvate. O-Phospho-L-serine + 2-Oxoglutarate <=> 3-Phosphonooxypyruvate + L-Glutamate (R04173, EC 2.6.1.52). Catalysed by phosphoserine aminotransferase: serC (RFF05_17540).
* 3-Phosphonooxypyruvate <=> 3-Phospho-D-glycerate. 3-Phospho-D-glycerate + NAD+ <=> 3-Phosphonooxypyruvate + NADH + H+ (R01513, EC 1.1.1.95). Catalysed by D-3-phosphoglycerate dehydrogenase / 2-oxoglutarate reductase: RFF05_15475.
* O-Phospho-L-serine => L-Cysteine. O-Phospho-L-serine + Hydrogen sulfide <=> L-Cysteine + Orthophosphate (R07274, EC 2.5.1.47). Catalysed by cysteine synthase: cysK.

[Modules complete in this genome]
* Cysteine biosynthesis, serine => cysteine (M00021)
